Amino sugar and nucleotide sugar metabolism - Ochotona princeps (American pika)
KEGG pathway opi00520
Organism: Ochotona princeps (American pika) (Eukaryotes > Animals > Mammals > Lagomorpha)
Genes are placed on KEGG's reference pathway by orthology. The organism may not use every step.
Class: Metabolism > Glycan biosynthesis and metabolism

UDP-GlcNAc biosynthesis, eukaryotes, Fru-6P => UDP-GlcNAc (module M00892, complete in this genome):
1) D-Fructose 6-phosphate => D-Glucosamine 6-phosphate. L-Glutamine + D-Fructose 6-phosphate <=> L-Glutamate + D-Glucosamine 6-phosphate (R00768, EC 2.6.1.16). Catalysed by glutamine---fructose-6-phosphate transaminase (isomerizing): GFPT2 (101524601), GFPT1 (101534777).
2) D-Glucosamine 6-phosphate => N-Acetyl-D-glucosamine 6-phosphate. Acetyl-CoA + D-Glucosamine 6-phosphate <=> CoA + N-Acetyl-D-glucosamine 6-phosphate (R02058, EC 2.3.1.4). Catalysed by glucosamine-phosphate N-acetyltransferase: 101525759, GNPNAT1 (101530691).
3) N-Acetyl-D-glucosamine 6-phosphate <=> N-Acetyl-alpha-D-glucosamine 1-phosphate (R08193, EC 5.4.2.3). Catalysed by phosphoacetylglucosamine mutase: PGM3 (101524384).
4) N-Acetyl-alpha-D-glucosamine 1-phosphate => UDP-N-acetyl-alpha-D-glucosamine. UTP + N-Acetyl-alpha-D-glucosamine 1-phosphate <=> Diphosphate + UDP-N-acetyl-alpha-D-glucosamine (R00416, EC 2.7.7.23). Catalysed by UDP-N-acetylglucosamine/UDP-N-acetylgalactosamine diphosphorylase: UAP1 (101519941), UAP1L1 (101527836).

UDP-Glc biosynthesis, Glc => UDP-Glc (module M00549, complete in this genome):
1) alpha-D-Glucose => alpha-D-Glucose 6-phosphate. ATP + alpha-D-Glucose <=> ADP + alpha-D-Glucose 6-phosphate (R01786, EC 2.7.1.1, 2.7.1.2). Catalysed by hexokinase: HK1 (101516172), HKDC1 (101517233), HK2 (101518316), HK3 (101524409); glucokinase: GCK (101521696).
2) alpha-D-Glucose 6-phosphate <=> D-Glucose 1-phosphate. D-Glucose 1-phosphate <=> alpha-D-Glucose 6-phosphate (R00959, EC 5.4.2.2). Catalysed by phosphoglucomutase: PGM1 (101534632); phosphoglucomutase / phosphopentomutase: PGM2 (101526381).
3) D-Glucose 1-phosphate <=> UDP-glucose. UTP + D-Glucose 1-phosphate <=> Diphosphate + UDP-glucose (R00289, EC 2.7.7.9). Catalysed by UTP--glucose-1-phosphate uridylyltransferase: UGP2 (101520727).

GDP-Man biosynthesis, Man => GDP-Man (module M01015, complete in this genome):
1) D-Mannose => D-Mannose 6-phosphate. ATP + D-Mannose <=> ADP + D-Mannose 6-phosphate (R01326, EC 2.7.1.1). Catalysed by hexokinase: HK1, HKDC1, HK2, HK3.
2) D-Mannose 6-phosphate <=> D-Mannose 1-phosphate (R01818, EC 5.4.2.8). Catalysed by phosphomannomutase: PMM1 (101516672), PMM2 (101526811).
3) D-Mannose 1-phosphate <=> GDP-mannose. GTP + D-Mannose 1-phosphate <=> Diphosphate + GDP-mannose (R00885, EC 2.7.7.13). Catalysed by mannose-1-phosphate guanylyltransferase: GMPPB (101527628), GMPPA (101533453).

UDP-Gal biosynthesis, Gal => UDP-Gal (module M00554, complete in this genome):
1) alpha-D-Galactose => alpha-D-Galactose 1-phosphate. ATP + alpha-D-Galactose <=> ADP + alpha-D-Galactose 1-phosphate (R01092, EC 2.7.1.6). Catalysed by galactokinase: GALK1 (101529887).
2) alpha-D-Galactose 1-phosphate <=> UDP-alpha-D-galactose. UDP-glucose + alpha-D-Galactose 1-phosphate <=> D-Glucose 1-phosphate + UDP-alpha-D-galactose (R00955, EC 2.7.7.12). Catalysed by UDPglucose--hexose-1-phosphate uridylyltransferase: GALT (101516488).

GDP-L-Fuc biosynthesis, L-Fuc => GDP-L-Fuc (module M01001, complete in this genome):
1) L-Fucose => L-Fucose 1-phosphate. ATP + L-Fucose <=> ADP + L-Fucose 1-phosphate (R03161, EC 2.7.1.52). Catalysed by fucokinase: FCSK (101520333).
2) L-Fucose 1-phosphate <=> GDP-L-fucose. GTP + L-Fucose 1-phosphate <=> Diphosphate + GDP-L-fucose (R01951, EC 2.7.7.30). Catalysed by fucose-1-phosphate guanylyltransferase: FPGT (101517689).

UDP-Xyl/L-Ara biosynthesis, UDP-Glc => UDP-Xyl => UDP-L-Ala (module M00997, partly present):
1) UDP-glucose => UDP-glucuronate. UDP-glucose + H2O + 2 NAD+ <=> UDP-glucuronate + 2 NADH + 2 H+ (R00286, EC 1.1.1.22). Catalysed by UDPglucose 6-dehydrogenase: UGDH (101521290).
2) UDP-glucuronate => UDP-D-xylose. UDP-glucuronate <=> UDP-D-xylose + CO2 (R01384, EC 4.1.1.35). Catalysed by UDP-glucuronate decarboxylase: UXS1 (101516050).
3) UDP-D-xylose <=> UDP-L-arabinose. Reaction R01473. No gene is listed for this step.

Further reactions:
* N-Acetyl-alpha-D-galactosamine 1-phosphate <=> UDP-N-acetyl-D-galactosamine. UTP + N-Acetyl-alpha-D-galactosamine 1-phosphate <=> Diphosphate + UDP-N-acetyl-D-galactosamine (R10183, EC 2.7.7.83). Catalysed by UDP-N-acetylglucosamine/UDP-N-acetylgalactosamine diphosphorylase: UAP1, UAP1L1.
* N-Acetyl-D-glucosamine => N-Acetyl-D-glucosamine 6-phosphate. ATP + N-Acetyl-D-glucosamine <=> ADP + N-Acetyl-D-glucosamine 6-phosphate (R01201, EC 2.7.1.59). Catalysed by N-acetylglucosamine kinase: NAGK (101526308).
* D-Fructose 6-phosphate <=> D-Mannose 6-phosphate. D-Mannose 6-phosphate <=> D-Fructose 6-phosphate (R00772, EC 5.3.1.8). Catalysed by mannose-6-phosphate isomerase: MPI (101530230).
* UDP-glucose <=> UDP-alpha-D-galactose (R00291, EC 5.1.3.2). Catalysed by UDP-glucose 4-epimerase: GALE (101527495).
* D-Glucosamine 6-phosphate => D-Fructose 6-phosphate. D-Glucosamine 6-phosphate + H2O <=> D-Fructose 6-phosphate + Ammonia (R00765, EC 3.5.99.6). Catalysed by glucosamine-6-phosphate deaminase: GNPDA1 (101528469), GNPDA2 (101536558).
* Chitin => N-Acetyl-D-glucosamine. Chitin + H2O <=> N-Acetyl-D-glucosamine + Chitin (R01206, EC 3.2.1.14). Catalysed by chitinase: CHIT1 (101521123).
* N-Acetyl-D-glucosamine <=> N-Acetyl-D-mannosamine (R01207, EC 5.1.3.8). Catalysed by N-acylglucosamine 2-epimerase: RENBP (101533545).
* N-Acetyl-D-mannosamine => N-Acetyl-D-mannosamine 6-phosphate. ATP + N-Acetyl-D-mannosamine <=> ADP + N-Acetyl-D-mannosamine 6-phosphate (R02705, EC 2.7.1.60). Catalysed by bifunctional UDP-N-acetylglucosamine 2-epimerase / N-acetylmannosamine kinase: GNE (101516977).
* N-Acetyl-D-glucosamine 6-phosphate => D-Glucosamine 6-phosphate. N-Acetyl-D-glucosamine 6-phosphate + H2O <=> D-Glucosamine 6-phosphate + Acetate (R02059, EC 3.5.1.25). Catalysed by N-acetylglucosamine-6-phosphate deacetylase: AMDHD2 (101528228).
* D-Glucosamine => D-Glucosamine 6-phosphate. ATP + D-Glucosamine <=> ADP + D-Glucosamine 6-phosphate (R01961, EC 2.7.1.1). Catalysed by hexokinase: HK1, HKDC1, HK2, HK3.
* Chitin => Chitobiose. Chitin + H2O <=> Chitobiose + Chitin (R02334, EC 3.2.1.14). Catalysed by chitinase: CHIT1.
* Chitobiose => N-Acetyl-D-glucosamine. Chitobiose + H2O <=> 2 N-Acetyl-D-glucosamine (R00022, EC 3.2.1.52). Catalysed by hexosaminidase: HEXB (101530936), HEXA (101533846).
* alpha-D-Glucose 6-phosphate <=> beta-D-Fructose 6-phosphate (R02740, EC 5.3.1.9). Catalysed by glucose-6-phosphate isomerase: GPI (101526189).
* alpha-D-Glucose 6-phosphate <=> D-Fructose 6-phosphate (R13199, EC 5.3.1.9). Catalysed by glucose-6-phosphate isomerase: GPI.
* D-Fructose => D-Fructose 6-phosphate. ATP + D-Fructose <=> ADP + D-Fructose 6-phosphate (R00760, EC 2.7.1.1). Catalysed by hexokinase: HK1, HKDC1, HK2, HK3.
* N-Acetyl-D-galactosamine => N-Acetyl-alpha-D-galactosamine 1-phosphate. N-Acetyl-D-galactosamine + ATP <=> N-Acetyl-alpha-D-galactosamine 1-phosphate + ADP (R08967, EC 2.7.1.157). Catalysed by N-acetylgalactosamine kinase: GALK2 (101520877).

Modules complete in this genome:
* UDP-Glc biosynthesis, Glc => UDP-Glc (M00549)
* UDP-Gal biosynthesis, Gal => UDP-Gal (M00554)
* UDP-GlcNAc biosynthesis, eukaryotes, Fru-6P => UDP-GlcNAc (M00892)
* UDP-GlcNAc biosynthesis, GlcNAc => UDP-GlcNAc (M01003)
* GDP-Man biosynthesis, Man => GDP-Man (M01015)
* GDP-L-Fuc biosynthesis, L-Fuc => GDP-L-Fuc (M01001)
* GDP-Man biosynthesis, Fru-6P => GDP-Man (M01000)
